Organism: Natrinema J7-2, genome GCF_000281695.1 (Euryarchaeota); 3 of 7 orthologous groups of one pathway present.

- Dcd, dCTP deaminase (COG0717; EC 3.5.4.13): NJ7G_RS07075 (WP_008453727.1, 200 aa), NJ7G_RS10695 (WP_006185968.1, 160 aa)
- ThyA, Thymidylate synthase (COG0207; EC 2.1.1.45): NJ7G_RS14380 (WP_014865198.1, 338 aa)
- Tmk, Thymidylate kinase (COG0125; EC 2.7.4.9): NJ7G_RS16550 (WP_014865574.1, 201 aa)
Not found in this genome: NrdD (COG1328), Dut (COG0756), Dut2 (COG4508), ThyX (COG1351)

Pathway or system: Thymidylate biosynthesis.
